Acarbose and validamycin biosynthesis - Roseovarius sp. AK1035
KEGG pathway rok00525
Organism: Roseovarius sp. AK1035 (Prokaryotes > Bacteria > Alphaproteobacteria > Roseovarius)
Projected from a reference pathway through KEGG orthologs, so not all of it need apply to this organism.
Class: Metabolism > Biosynthesis of other secondary metabolites

[Reactions]
D-Glucose 1-phosphate => dTDP-glucose. dTTP + D-Glucose 1-phosphate <=> Diphosphate + dTDP-glucose (R02328, EC 2.7.7.24). Catalysed by glucose-1-phosphate thymidylyltransferase: RAK1035_1683.
dTDP-glucose => dTDP-4-oxo-6-deoxy-D-glucose. dTDP-glucose <=> dTDP-4-oxo-6-deoxy-D-glucose + H2O (R06513, EC 4.2.1.46). Catalysed by dTDP-glucose 4,6-dehydratase: RAK1035_1681.
